# Terpenoid backbone biosynthesis - Desulfolithobacter dissulfuricans
KEGG pathway ddu00900
Organism: Desulfolithobacter dissulfuricans (Prokaryotes > Bacteria > Thermodesulfobacteriota > Desulfolithobacter)
Projected from a reference pathway through KEGG orthologs, so not all of it need apply to this organism.
Class: Metabolism > Metabolism of terpenoids and polyketides

Terpenoids, also known as isoprenoids, are a large class of natural products consisting of isoprene (C5) units. There are two biosynthetic pathways, the mevalonate pathway and the non-mevalonate pathway or the MEP/DOXP pathway, for the terpenoid building blocks: isopentenyl diphosphate (IPP) and dimethylallyl diphosphate (DMAPP). The action of prenyltransferases then generates higher-order building blocks: geranyl diphosphate (GPP), farsenyl diphosphate (FPP), and geranylgeranyl diphosphate (GGPP), which are the precursors of monoterpenoids (C10), sesquiterpenoids (C15), and diterpenoids (C20), respectively. Condensation of these building blocks gives rise to the precursors of sterols (C30) and carotenoids (C40). The MEP/DOXP pathway is absent in higher animals and fungi, but in green plants the MEP/DOXP and mevalonate pathways co-exist in separate cellular compartments. The MEP/DOXP pathway, operating in the plastids, is responsible for the formation of essential oil monoterpenes and linalyl acetate, some sesquiterpenes, diterpenes, and carotenoids and phytol. The mevalonate pathway, operating in the cytosol, gives rise to triterpenes, sterols, and most sesquiterpenes.

## C5 isoprenoid biosynthesis, non-mevalonate pathway (module M00096, partly present)
(1) D-Glyceraldehyde 3-phosphate + Pyruvate <=> 1-Deoxy-D-xylulose 5-phosphate. Pyruvate + D-Glyceraldehyde 3-phosphate <=> 1-Deoxy-D-xylulose 5-phosphate + CO2 (R05636, EC 2.2.1.7). Catalysed by 1-deoxy-D-xylulose-5-phosphate synthase: dxs1 (GF1_13320).
(2) 1-Deoxy-D-xylulose 5-phosphate => 2-C-Methyl-D-erythritol 4-phosphate. 2-C-Methyl-D-erythritol 4-phosphate + NADP+ <=> 1-Deoxy-D-xylulose 5-phosphate + NADPH + H+ (R05688, EC 1.1.1.267). Catalysed by 1-deoxy-D-xylulose-5-phosphate reductoisomerase: dxr (GF1_23120).
(3) 2-C-Methyl-D-erythritol 4-phosphate => 4-(Cytidine 5'-diphospho)-2-C-methyl-D-erythritol. 2-C-Methyl-D-erythritol 4-phosphate + CTP <=> 4-(Cytidine 5'-diphospho)-2-C-methyl-D-erythritol + Diphosphate (R05633, EC 2.7.7.60). Catalysed by 2-C-methyl-D-erythritol 4-phosphate cytidylyltransferase / 2-C-methyl-D-erythritol 2,4-cyclodiphosphate synthase: ispDF (GF1_26310).
(4) 4-(Cytidine 5'-diphospho)-2-C-methyl-D-erythritol => 2-Phospho-4-(cytidine 5'-diphospho)-2-C-methyl-D-erythritol. Reaction R05634. No gene is listed for this step.
(5) 2-Phospho-4-(cytidine 5'-diphospho)-2-C-methyl-D-erythritol => 2-C-Methyl-D-erythritol 2,4-cyclodiphosphate. 2-Phospho-4-(cytidine 5'-diphospho)-2-C-methyl-D-erythritol <=> 2-C-Methyl-D-erythritol 2,4-cyclodiphosphate + CMP (R05637, EC 4.6.1.12). Catalysed by 2-C-methyl-D-erythritol 4-phosphate cytidylyltransferase / 2-C-methyl-D-erythritol 2,4-cyclodiphosphate synthase: ispDF.
(6) 2-C-Methyl-D-erythritol 2,4-cyclodiphosphate => 1-Hydroxy-2-methyl-2-butenyl 4-diphosphate. 2-C-Methyl-D-erythritol 2,4-cyclodiphosphate + 2 Reduced ferredoxin <=> 1-Hydroxy-2-methyl-2-butenyl 4-diphosphate + H2O + 2 Oxidized ferredoxin (R08689, EC 1.17.7.1). Catalysed by (E)-4-hydroxy-3-methylbut-2-enyl-diphosphate synthase: ispG (GF1_23090). Alternatively: 1-Hydroxy-2-methyl-2-butenyl 4-diphosphate + H2O + Oxidized flavodoxin <=> 2-C-Methyl-D-erythritol 2,4-cyclodiphosphate + Reduced flavodoxin (R10859, EC 1.17.7.3). Catalysed by (E)-4-hydroxy-3-methylbut-2-enyl-diphosphate synthase: ispG.
(7) 1-Hydroxy-2-methyl-2-butenyl 4-diphosphate => Isopentenyl diphosphate. 1-Hydroxy-2-methyl-2-butenyl 4-diphosphate + 2 Reduced ferredoxin + 2 H+ <=> Isopentenyl diphosphate + 2 Oxidized ferredoxin + H2O (R05884, EC 1.17.7.4). Catalysed by 4-hydroxy-3-methylbut-2-en-1-yl diphosphate reductase: lytB (GF1_27110).
(8) Isopentenyl diphosphate <=> Dimethylallyl diphosphate. Reaction R01123. No gene is listed for this step.

## C10-C20 isoprenoid biosynthesis, bacteria (module M00364, partly present)
(1) Dimethylallyl diphosphate + Isopentenyl diphosphate => Geranyl diphosphate. Dimethylallyl diphosphate + Isopentenyl diphosphate <=> Diphosphate + Geranyl diphosphate (R01658, EC 2.5.1.1). Catalysed by geranylgeranyl diphosphate synthase, type II: GF1_27100.
(2) Geranyl diphosphate + Isopentenyl diphosphate => trans,trans-Farnesyl diphosphate. Geranyl diphosphate + Isopentenyl diphosphate <=> Diphosphate + trans,trans-Farnesyl diphosphate (R02003, EC 2.5.1.10). Catalysed by geranylgeranyl diphosphate synthase, type II: GF1_27100.
(3) trans,trans-Farnesyl diphosphate + Isopentenyl diphosphate => Geranylgeranyl diphosphate. trans,trans-Farnesyl diphosphate + Isopentenyl diphosphate <=> Diphosphate + Geranylgeranyl diphosphate (R02061, EC 2.5.1.29). Catalysed by geranylgeranyl diphosphate synthase, type II: GF1_27100.

## Further reactions
- trans-Anhydromevalonate 5-phosphate => Isopentenyl phosphate. trans-Anhydromevalonate 5-phosphate <=> Isopentenyl phosphate + CO2 (R12895, EC 4.1.1.126). Catalysed by flavin prenyltransferase: ubiX (GF1_18850).
- 1-Hydroxy-2-methyl-2-butenyl 4-diphosphate => Dimethylallyl diphosphate. Dimethylallyl diphosphate + 2 Oxidized ferredoxin + H2O <=> 1-Hydroxy-2-methyl-2-butenyl 4-diphosphate + 2 Reduced ferredoxin + 2 H+ (R08210, EC 1.17.7.4). Catalysed by 4-hydroxy-3-methylbut-2-en-1-yl diphosphate reductase: lytB.
- trans,trans-Farnesyl diphosphate => di-trans,poly-cis-Undecaprenyl diphosphate. trans,trans-Farnesyl diphosphate + 8 Isopentenyl diphosphate <=> di-trans,poly-cis-Undecaprenyl diphosphate + 8 Diphosphate (R06447, EC 2.5.1.31). Catalysed by undecaprenyl diphosphate synthase: GF1_23140.
- S-Farnesyl protein => Protein C-terminal S-farnesyl-L-cysteine. S-Farnesyl protein + H2O <=> Protein C-terminal S-farnesyl-L-cysteine + Peptide (R09845, EC 3.4.24.84). Catalysed by STE24 endopeptidase: GF1_32280.

## Compounds on the reference map, across all species
Pyruvate; Acetyl-CoA; D-Glyceraldehyde 3-phosphate; Isopentenyl diphosphate; Dimethylallyl diphosphate; Acetoacetyl-CoA; Geranyl diphosphate; Geranylgeranyl diphosphate; (S)-3-Hydroxy-3-methylglutaryl-CoA; (R)-Mevalonate; trans,trans-Farnesyl diphosphate; (R)-5-Phosphomevalonate; (2E,6E)-Farnesol; (R)-5-Diphosphomevalonate; all-trans-Hexaprenyl diphosphate; cis-1,4-Polyisoprene; 2-trans,6-trans-Farnesal; all-trans-Nonaprenyl diphosphate; all-trans-Octaprenyl diphosphate; all-trans-Heptaprenyl diphosphate; all-trans-Pentaprenyl diphosphate; Protein C-terminal S-farnesyl-L-cysteine; di-trans,poly-cis-Undecaprenyl diphosphate; Protein C-terminal S-farnesyl-L-cysteine methyl ester; Phytyl diphosphate; ditrans,polycis-Polyprenyl diphosphate; Polyprenol; 2-C-Methyl-D-erythritol 4-phosphate; 4-(Cytidine 5'-diphospho)-2-C-methyl-D-erythritol; 2-Phospho-4-(cytidine 5'-diphospho)-2-C-methyl-D-erythritol; 1-Deoxy-D-xylulose 5-phosphate; 2-C-Methyl-D-erythritol 2,4-cyclodiphosphate; 1-Hydroxy-2-methyl-2-butenyl 4-diphosphate; Isoprene; 2-cis,6-trans-Farnesyl diphosphate; all-trans-Decaprenyl diphosphate; trans,octacis-Decaprenyl diphosphate; Farnesylcysteine; 2-cis,6-cis-Farnesyl diphosphate; tritrans,heptacis-Undecaprenyl diphosphate; trans,polycis-Polyprenyl diphosphate; S-Farnesyl protein; trans,trans-Farnesyl phosphate; Isopentenyl phosphate; (R)-Mevalonate 3-phosphate; (R)-Mevalonate 3,5-bisphosphate; trans-Anhydromevalonate 5-phosphate

## Related pathways
- Glycolysis / Gluconeogenesis; Ubiquinone and other terpenoid-quinone biosynthesis; Cysteine and methionine metabolism
